CO2 fixation into oxaloacetate

Organism: Zea mays
Source: MaizeCyc Gramene table (computationally predicted pathway/genome database)

Identifier: PWYQT-4429
Synonyms: CO2 fixation into oxaloacetic acid (anaplerotic)
Pathway class: CO2 Fixation
Evidence in the reference record: experimental
References: PMID 12913167

Summary (from the reference record of this pathway):
This anapleurotic pathway replenishes the intermediates of the TCA cycle II (plants and fungi). Whereas in the leaves of C4 and CAM plants, the phosphoenolpyruvate carboxylase catalyzes the primary fixation of atmospheric CO2, in most non-photosynthetic tissues and in the leaves of C3 plants, it is the major anapleurotic enzyme for the replenishement of intermediates of the TCA cycle via oxaloacetate. A number of genes have been identified in Arabidopsis thaliana that are predicted to encore phosphoenolpyruvate carboxylases [PMID 16283377]. However, to date, none of their gene products have been confirmed to catalyze the predicted activity.

Reaction steps:
1. CO2 + H2O <=> hydrogen carbonate + H+ (EC 4.2.1.1; RXN0-5224)
   enzyme: Protein-synthesizing GTPase, encoded by GBWI-76750, GBWI-56632, GBWI-76749
   enzyme: Monodehydroascorbate reductase (NADH), encoded by GBWI-69949, GBWI-85649, GBWI-80456, GBWI-52693, GBWI-85648
   enzyme: NADH dehydrogenase (ubiquinone), encoded by GBWI-74089, GBWI-54209, GBWI-60629
   enzyme: Carbonate dehydratase, encoded by GBWI-79773, GBWI-59400, GBWI-78923, GBWI-80519, GBWI-71829
2. phosphoenolpyruvate + hydrogen carbonate => phosphate + oxaloacetate (EC 4.1.1.31; PEPCARBOX-RXN)
   enzyme: Phosphoenolpyruvate carboxylase, encoded by GBWI-66883, GBWI-72529, GBWI-58860, GBWI-73792, GBWI-52184, GBWI-57641

Genes (22): GBWI-76750, GBWI-69949, GBWI-85649, GBWI-80456, GBWI-52693, GBWI-74089, GBWI-79773, GBWI-59400, GBWI-85648, GBWI-78923, GBWI-54209, GBWI-80519, GBWI-56632, GBWI-60629, GBWI-76749, GBWI-71829, GBWI-66883, GBWI-72529, GBWI-58860, GBWI-73792, GBWI-52184, GBWI-57641
